A KEGG organism pathway
Organism: Lactobacillus amylovorus 30SC (Prokaryotes > Bacteria > Bacilli > Lactobacillus)
Derived from the reference map by orthology, which does not show that the pathway is active here.

Genes:
LAC30SC_03340: undecaprenyl-phosphaten-acetyl-glucosaminyltransfera se [K02851; EC 2.7.8.33, 2.7.8.35]

The pathway described above: O-Antigen repeat unit biosynthesis - Lactobacillus amylovorus 30SC
KEGG pathway lai00542
Class: Metabolism > Glycan biosynthesis and metabolism

O-antigen is a repetitive glycan polymer synthesized as the most variable part in the lipopolysaccharide (LPS) biosynthesis (map00541). Structural diversity of O-antigen repeat units results from genetic diversity as summarized here for completely sequenced Escherichia coli genomes, many of which are for pathogenic strains.
